A KEGG organism pathway
Organism: Carboxydocella thermautotrophica (Prokaryotes > Bacteria > Clostridia > Carboxydocella)
Genes are placed on KEGG's reference pathway by orthology. The organism may not use every step.
Only part of this genome's gene assignments is listed here.

Genes:
  CFE_0338: glycine hydroxymethyltransferase [K00600; EC 2.1.2.1]
  CFE_2220: 5-formyltetrahydrofolate cyclo-ligase [K01934; EC 6.3.3.2]

This pathway is Folate transport and metabolism - Carboxydocella thermautotrophica.
KEGG pathway cthm04981
Class: Organismal Systems > Digestive system
